Redox homeostasis > ascorbate-based redox regulation > cyt-b561 electron shuttle hemoprotein (CYBASC)
Chenopodium quinoa, MapMan bin assignment (MapMan store resource 546)

Identifier: 10.5.7
Parent bin: Redox homeostasis > ascorbate-based redox regulation

Genes assigned to this bin (7):
- aur62008959-ra
- aur62014149-ra
- aur62014544-ra
- aur62015987-ra
- aur62021195-ra
- aur62038492-ra
- aur62040071-ra
